Organism: Kribbella albertanoniae. Proteins placed by automatic annotation (unreviewed entries).

Member: beta-ketoacyl-[acyl-carrier-protein] synthase III (EC 2.3.1.180). Genes: fabH (E1261_15680, A0A4R4Q367), fabH (E1261_03420, A0A4R4QFL6)
  malonyl-[ACP] + acetyl-CoA + H(+) = 3-oxobutanoyl-[ACP] + CO2 + CoA [RHEA:12080]
Member: 3-oxoacyl-[acyl-carrier-protein] reductase (EC 1.1.1.100). Genes: fabG (E1261_17500, A0A4R4Q1S2)
  a (3R)-hydroxyacyl-[ACP] + NADP(+) = a 3-oxoacyl-[ACP] + NADPH + H(+) [RHEA:17397]
Member: beta-ketoacyl-[acyl-carrier-protein] synthase I (EC 2.3.1.41); beta-ketoacyl-[acyl-carrier-protein] synthase II (EC 2.3.1.179). Genes: fabF (E1261_15690, A0A4R4Q334)
  a fatty acyl-[ACP] + malonyl-[ACP] + H(+) = a 3-oxoacyl-[ACP] + holo-[ACP] + CO2 [RHEA:22836]
  (9Z)-hexadecenoyl-[ACP] + malonyl-[ACP] + H(+) = 3-oxo-(11Z)-octadecenoyl-[ACP] + holo-[ACP] + CO2 [RHEA:55040]
Other members. Genes: E1261_05615 (A0A4R4QDW3), acpP (E1261_15685, A0A4V2XRC9)

Pathway: fatty acid biosynthesis (lipid metabolism) in Kribbella albertanoniae.
